# Cell wall organisation > callose

Organism: Zea mays
Source: MapMan bin assignment (PLAZA 5.0)

Cell wall organisation > callose > callose synthase (14):
- LOC100216809 (putative glycosyl transferase family protein)
- LOC100280338 (uncharacterized LOC100280338)
- LOC100382339 (callose synthase 7)
- LOC100502361 (callose synthase 3)
- LOC103644387 (callose synthase 9)
- LOC103651198 (callose synthase 11)
- LOC103651372 (callose synthase 12)
- LOC103651639 (callose synthase 7)
- Zm00001eb228690
- Zm00001eb238590
- Zm00001eb259590
- Zm00001eb259600
- Zm00001eb259610
- Zm00001eb268200

Cell wall organisation > callose > regulatory beta-1,3 glucanase (pdBG) (5):
LOC100191471, LOC100192598, LOC100282931, LOC100283770, LOC100285928

Identifier: 21.7
Parent bin: Cell wall organisation
Child terms with annotated genes: Cell wall organisation > callose > callose synthase (14); Cell wall organisation > callose > regulatory beta-1,3 glucanase (pdBG) (5)
